Subunit: PMF1
Organism: Homo sapiens

Predicted complexes listed under this subunit:
NDUFAF6, PMF1 [hu.MAP]
KIF21B, PMF1 [hu.MAP2, hu.MAP3]
KIF21B, PMF1, PTP4A1, CEP89 [hu.MAP2]
KIF21B, NDUFAF6, PMF1, BICD2, CEP89 [hu.MAP2]
KIF21B, PMF1, RUFY3, RUFY2, GLT1D1, RUFY1 [hu.MAP3]
NDC80, KIF21B, ZWINT, PMF1, SPC24, KNL1, NSL1, NUF2, MIS12, DSN1, SPC25 [hu.MAP3]